MapMan bin: Phytohormone action > abscisic acid > perception and signalling > receptor activities
Species: Lactuca sativa
Database: MapMan bin assignment (PLAZA 5.0)
Identifier: 11.1.2.1
Parent bin: Phytohormone action > abscisic acid > perception and signalling
Child terms with annotated genes: Phytohormone action > abscisic acid > perception and signalling > receptor activities > cytoplasm-localized receptor complex (18); Phytohormone action > abscisic acid > perception and signalling > receptor activities > recruitment factor (CAR) (8); Phytohormone action > abscisic acid > perception and signalling > receptor activities > regulatory phosphatase positive regulator (EAR1) (1); Phytohormone action > abscisic acid > perception and signalling > receptor activities > plasma membrane-localized receptor (GTG) (1)

Phytohormone action > abscisic acid > perception and signalling > receptor activities > cytoplasm-localized receptor complex (18):
Lsat_1_v5_gn_1_110180, Lsat_1_v5_gn_1_37181, Lsat_1_v5_gn_2_125581, Lsat_1_v5_gn_2_134680, Lsat_1_v5_gn_3_10421, Lsat_1_v5_gn_3_139520, Lsat_1_v5_gn_3_17760, Lsat_1_v5_gn_4_94741, Lsat_1_v5_gn_5_135600, Lsat_1_v5_gn_5_48780, Lsat_1_v5_gn_6_13301, Lsat_1_v5_gn_6_64620, Lsat_1_v5_gn_7_1400, Lsat_1_v5_gn_7_60561, Lsat_1_v5_gn_7_66420, Lsat_1_v5_gn_8_103121, Lsat_1_v5_gn_8_13081, Lsat_1_v5_gn_9_37560

Phytohormone action > abscisic acid > perception and signalling > receptor activities > recruitment factor (CAR) (8):
- Lsat_1_v5_gn_2_79860
- Lsat_1_v5_gn_0_21500
- Lsat_1_v5_gn_2_79900
- Lsat_1_v5_gn_2_15121
- Lsat_1_v5_gn_8_44840
- Lsat_1_v5_gn_8_1041
- Lsat_1_v5_gn_4_157601
- Lsat_1_v5_gn_4_157561

Phytohormone action > abscisic acid > perception and signalling > receptor activities > regulatory phosphatase positive regulator (EAR1) (1):
Lsat_1_v5_gn_2_35160

Phytohormone action > abscisic acid > perception and signalling > receptor activities > plasma membrane-localized receptor (GTG) (1):
- Lsat_1_v5_gn_9_47921
